Ligand: NTN1
Organism: Bos taurus

Receptors in cell-cell communication lists:
1. ADORA2B (Adenosine receptor A2b): listed by ConnectomeDB2025; inferred from the human pair; PMID 11048721
2. APP (Amyloid-beta precursor protein (Fragment)): listed by ConnectomeDB2025; inferred from the human pair; PMID 19148186, 22782894
3. DCC: listed by ConnectomeDB2025; inferred from the human pair; PMID 12810718, 22782894, 29503192, 8861902
4. DSCAM: listed by ConnectomeDB2025; inferred from the human pair; PMID 18585357, 19196994
5. MCAM: listed by ConnectomeDB2025; inferred from the human pair; PMID 25656845
6. NEO1: listed by ConnectomeDB2025; inferred from the human pair; PMID 12636918
7. UNC5A: listed by ConnectomeDB2025; inferred from the human pair; PMID 9126742
8. UNC5B: listed by ConnectomeDB2025; inferred from the human pair; PMID 9126742
9. UNC5C: listed by ConnectomeDB2025; inferred from the human pair; PMID 12810718
10. UNC5D: listed by ConnectomeDB2025; inferred from the human pair; PMID 21673655